Organism: Paraplanobispora takensis. Proteins placed by automatic annotation (unreviewed entries).

Sub-pathway: dUMP from dCTP
Step 1 of 1: dCTP deaminase (dUMP-forming) (EC 3.5.4.30). Genes: dcd (Pta02_50090, A0A8J3T223)
  dCTP + 2 H2O = dUMP + NH4(+) + diphosphate [RHEA:19205]

Sub-pathway: dUMP from dCTP (dUTP route)
Step 2 of 2: dUTP diphosphatase (EC 3.6.1.23). Genes: dut (Pta02_16380, A0A8J3SUK7)
  dUTP + H2O = dUMP + diphosphate + H(+) [RHEA:10248]

Pathway: dUMP biosynthesis (pyrimidine metabolism) in Paraplanobispora takensis.
